Isopentenyl diphosphate biosynthesis via DXP pathway in Bartonella bovis 91-4

Class: Isoprenoid biosynthesis. Proteins placed by automatic annotation (unreviewed entries).

Sub-pathway: isopentenyl diphosphate from 1-deoxy-D-xylulose 5-phosphate
Step 3 of 6: 4-(cytidine 5'-diphospho)-2-C-methyl-D-erythritol kinase (EC 2.7.1.148). Genes: ispE (BBbe_03610, N6VFQ6)
  4-CDP-2-C-methyl-D-erythritol + ATP = 4-CDP-2-C-methyl-D-erythritol 2-phosphate + ADP + H(+) [RHEA:18437]
Step 4 of 6: 2-C-methyl-D-erythritol 2,4-cyclodiphosphate synthase (EC 4.6.1.12); 2-C-methyl-D-erythritol 4-phosphate cytidylyltransferase (EC 2.7.7.60). Genes: ispDF (BBbe_05040, N6UQ01)
  4-CDP-2-C-methyl-D-erythritol 2-phosphate = 2-C-methyl-D-erythritol 2,4-cyclic diphosphate + CMP [RHEA:23864]
  2-C-methyl-D-erythritol 4-phosphate + CTP + H(+) = 4-CDP-2-C-methyl-D-erythritol + diphosphate [RHEA:13429]
Step 5 of 6: (E)-4-hydroxy-3-methylbut-2-enyl-diphosphate synthase (flavodoxin) (EC 1.17.7.3). Genes: ispG (BBbe_12300, N6VGT0)
  (2E)-4-hydroxy-3-methylbut-2-enyl diphosphate + oxidized [flavodoxin] + H2O + 2 H(+) = 2-C-methyl-D-erythritol 2,4-cyclic diphosphate + reduced [flavodoxin] [RHEA:43604]
Step 6 of 6: 4-hydroxy-3-methylbut-2-enyl diphosphate reductase (EC 1.17.7.4). Genes: ispH (BBbe_03790, N6UI18)
  isopentenyl diphosphate + 2 oxidized [2Fe-2S]-[ferredoxin] + H2O = (2E)-4-hydroxy-3-methylbut-2-enyl diphosphate + 2 reduced [2Fe-2S]-[ferredoxin] + 2 H(+) [RHEA:24488]
  dimethylallyl diphosphate + 2 oxidized [2Fe-2S]-[ferredoxin] + H2O = (2E)-4-hydroxy-3-methylbut-2-enyl diphosphate + 2 reduced [2Fe-2S]-[ferredoxin] + 2 H(+) [RHEA:24825]
